GSVIVG01020604001 targets
Vitis vinifera, PlantRegMap

Method: promoter scan with the factor's binding motif, no further support

Genes with the motif in their promoter (344):
GSVIVG01032799001 GSVIVG01013073001 GSVIVG01009993001 GSVIVG01032570001 GSVIVG01008473001 GSVIVG01025912001 GSVIVG01030766001 GSVIVG01025895001 GSVIVG01013124001 GSVIVG01004113001 GSVIVG01028176001 GSVIVG01033534001 GSVIVG01035528001 GSVIVG01003920001 GSVIVG01030416001 GSVIVG01018464001 GSVIVG01026049001 GSVIVG01006902001 GSVIVG01009976001 GSVIVG01024879001 GSVIVG01008897001 GSVIVG01013200001 GSVIVG01012870001 GSVIVG01035409001 GSVIVG01005298001
GSVIVG01015945001 GSVIVG01011346001 GSVIVG01004519001 GSVIVG01036321001 GSVIVG01013455001 GSVIVG01019481001 GSVIVG01037547001 GSVIVG01019105001 GSVIVG01001785001 GSVIVG01003183001 GSVIVG01000080001 GSVIVG01014929001 GSVIVG01037962001 GSVIVG01038076001 GSVIVG01000127001 GSVIVG01008216001 GSVIVG01013414001 GSVIVG01019099001 GSVIVG01037948001 GSVIVG01023957001 GSVIVG01018206001 GSVIVG01017146001 GSVIVG01009146001 GSVIVG01023985001 GSVIVG01007915001
GSVIVG01028932001 GSVIVG01027849001 GSVIVG01022142001 GSVIVG01030347001 GSVIVG01005840001 GSVIVG01027186001 GSVIVG01034333001 GSVIVG01030611001 GSVIVG01018886001 GSVIVG01033473001 GSVIVG01014938001 GSVIVG01012872001 GSVIVG01026930001 GSVIVG01015626001 GSVIVG01017149001 GSVIVG01000125001 GSVIVG01026934001 GSVIVG01021742001 GSVIVG01027296001 GSVIVG01009847001 GSVIVG01018113001 GSVIVG01027701001 GSVIVG01033383001 GSVIVG01021351001 GSVIVG01025028001
GSVIVG01010819001 GSVIVG01017961001 GSVIVG01008756001 GSVIVG01036082001 GSVIVG01020292001 GSVIVG01032095001 GSVIVG01016194001 GSVIVG01028400001 GSVIVG01017324001 GSVIVG01030661001 GSVIVG01008934001 GSVIVG01022314001 GSVIVG01017657001 GSVIVG01030177001 GSVIVG01001513001 GSVIVG01010012001 GSVIVG01030805001 GSVIVG01010036001 GSVIVG01001483001 GSVIVG01034919001 GSVIVG01001177001 GSVIVG01020236001 GSVIVG01004440001 GSVIVG01032020001 GSVIVG01003533001
GSVIVG01023981001 GSVIVG01024233001 GSVIVG01002726001 GSVIVG01031968001 GSVIVG01012646001 GSVIVG01025075001 GSVIVG01007814001 GSVIVG01031262001 GSVIVG01022111001 GSVIVG01025572001 GSVIVG01024774001 GSVIVG01028460001 GSVIVG01021241001 GSVIVG01035590001 GSVIVG01036252001 GSVIVG01034669001 GSVIVG01029392001 GSVIVG01028055001 GSVIVG01020725001 GSVIVG01018276001 GSVIVG01035407001 GSVIVG01031555001 GSVIVG01009151001 GSVIVG01023888001 GSVIVG01028398001
GSVIVG01004484001 GSVIVG01006408001 GSVIVG01031476001 GSVIVG01020883001 GSVIVG01004255001 GSVIVG01002319001 GSVIVG01026547001 GSVIVG01018080001 GSVIVG01025678001 GSVIVG01038680001 GSVIVG01007688001 GSVIVG01002108001 GSVIVG01003592001 GSVIVG01036161001 GSVIVG01005274001 GSVIVG01021892001 GSVIVG01019097001 GSVIVG01011646001 GSVIVG01021426001 GSVIVG01008940001 GSVIVG01015418001 GSVIVG01031581001 GSVIVG01026337001 GSVIVG01023587001 GSVIVG01012817001
GSVIVG01035800001 GSVIVG01019003001 GSVIVG01038053001 GSVIVG01021117001 GSVIVG01031261001 GSVIVG01030117001 GSVIVG01036199001 GSVIVG01025355001 GSVIVG01012190001 GSVIVG01037111001 GSVIVG01014191001 GSVIVG01016478001 GSVIVG01022982001 GSVIVG01026381001 GSVIVG01013821001 GSVIVG01004331001 GSVIVG01031941001 GSVIVG01033385001 GSVIVG01035016001 GSVIVG01008567001 GSVIVG01026545001 GSVIVG01032365001 GSVIVG01024030001 GSVIVG01001265001 GSVIVG01003591001
GSVIVG01022377001 GSVIVG01010326001 GSVIVG01038365001 GSVIVG01015741001 GSVIVG01028065001 GSVIVG01036802001 GSVIVG01022827001 GSVIVG01018816001 GSVIVG01030362001 GSVIVG01018169001 GSVIVG01005751001 GSVIVG01004852001 GSVIVG01026769001 GSVIVG01033924001 GSVIVG01015416001 GSVIVG01024890001 GSVIVG01021053001 GSVIVG01033811001 GSVIVG01021479001 GSVIVG01033774001 GSVIVG01024476001 GSVIVG01003881001 GSVIVG01003916001 GSVIVG01001978001 GSVIVG01026228001
GSVIVG01030118001 GSVIVG01028926001 GSVIVG01008668001 GSVIVG01021577001 GSVIVG01008107001 GSVIVG01023241001 GSVIVG01033653001 GSVIVG01028102001 GSVIVG01037816001 GSVIVG01006719001 GSVIVG01030896001 GSVIVG01029424001 GSVIVG01016372001 GSVIVG01019558001 GSVIVG01021852001 GSVIVG01007813001 GSVIVG01004915001 GSVIVG01036257001 GSVIVG01000958001 GSVIVG01009994001 GSVIVG01005062001 GSVIVG01017364001 GSVIVG01005823001 GSVIVG01011662001 GSVIVG01030075001
GSVIVG01024846001 GSVIVG01004486001 GSVIVG01017166001 GSVIVG01003133001 GSVIVG01035975001 GSVIVG01029522001 GSVIVG01027345001 GSVIVG01007563001 GSVIVG01025552001 GSVIVG01025929001 GSVIVG01022208001 GSVIVG01010642001 GSVIVG01009149001 GSVIVG01020355001 GSVIVG01029688001 GSVIVG01008583001 GSVIVG01003527001 GSVIVG01004031001 GSVIVG01021217001 GSVIVG01015816001 GSVIVG01025300001 GSVIVG01036643001 GSVIVG01000130001 GSVIVG01038673001 GSVIVG01026913001
GSVIVG01017754001 GSVIVG01003721001 GSVIVG01003252001 GSVIVG01029587001 GSVIVG01034700001 GSVIVG01002262001 GSVIVG01022771001 GSVIVG01003659001 GSVIVG01021294001 GSVIVG01019901001 GSVIVG01008835001 GSVIVG01024578001 GSVIVG01022361001 GSVIVG01030364001 GSVIVG01018767001 GSVIVG01012731001 GSVIVG01022245001 GSVIVG01018002001 GSVIVG01012639001 GSVIVG01005817001 GSVIVG01004036001 GSVIVG01015328001 GSVIVG01001915001 GSVIVG01017122001 GSVIVG01021404001
GSVIVG01019310001 GSVIVG01008615001 GSVIVG01015020001 GSVIVG01015329001 GSVIVG01003751001 GSVIVG01000020001 GSVIVG01025974001 GSVIVG01024739001 GSVIVG01036786001 GSVIVG01018020001 GSVIVG01037276001 GSVIVG01011042001 GSVIVG01028396001 GSVIVG01015795001 GSVIVG01025004001 GSVIVG01027256001 GSVIVG01011510001 GSVIVG01033949001 GSVIVG01028174001 GSVIVG01032117001 GSVIVG01007771001 GSVIVG01033623001 GSVIVG01030386001 GSVIVG01030662001 GSVIVG01002268001
GSVIVG01008339001 GSVIVG01006148001 GSVIVG01035382001 GSVIVG01007423001 GSVIVG01014753001 GSVIVG01025728001 GSVIVG01031469001 GSVIVG01006610001 GSVIVG01010116001 GSVIVG01024232001 GSVIVG01032840001 GSVIVG01011075001 GSVIVG01003649001 GSVIVG01022089001 GSVIVG01014041001 GSVIVG01035868001 GSVIVG01026897001 GSVIVG01003570001 GSVIVG01029776001 GSVIVG01010633001 GSVIVG01022868001 GSVIVG01027409001 GSVIVG01037231001 GSVIVG01035979001 GSVIVG01017046001
GSVIVG01027417001 GSVIVG01023983001 GSVIVG01032073001 GSVIVG01032739001 GSVIVG01038713001 GSVIVG01019336001 GSVIVG01007580001 GSVIVG01009015001 GSVIVG01025209001 GSVIVG01012733001 GSVIVG01036025001 GSVIVG01000363001 GSVIVG01018012001 GSVIVG01007682001 GSVIVG01023118001 GSVIVG01004908001 GSVIVG01027083001 GSVIVG01028422001 GSVIVG01025808001
